FAD biosynthesis in Streptomyces griseoruber

Class: Cofactor biosynthesis. Proteins placed by automatic annotation (unreviewed entries).

Sub-pathway: FAD from FMN
Step 1 of 1: FAD synthase (EC 2.7.7.2); riboflavin kinase (EC 2.7.1.26). Genes: AQJ64_28900 (A0A117RA38)
  FMN + ATP + H(+) = FAD + diphosphate [RHEA:17237]
  riboflavin + ATP = FMN + ADP + H(+) [RHEA:14357]
